1,4-dihydroxy-2-naphthoate biosynthesis in Sphingobium subterraneum

Class: Quinol/quinone metabolism. Proteins placed by automatic annotation (unreviewed entries).

Sub-pathway: 1,4-dihydroxy-2-naphthoate from chorismate
Step 6 of 7: 1,4-dihydroxy-2-naphthoyl-CoA synthase (EC 4.1.3.36). Genes: menB (FHS92_001099, A0A841IZ37)
  2-succinylbenzoyl-CoA + H(+) = 1,4-dihydroxy-2-naphthoyl-CoA + H2O [RHEA:26562]
